MapMan bin: Photosynthesis > photophosphorylation > chlororespiration > NADH dehydrogenase-like (NDH) complex > lumen subcomplex L > component PnsL5
Species: Oryza sativa Kitaake
Database: MapMan bin assignment (PLAZA 5.0)
Identifier: 1.1.8.1.4.5
Parent bin: Photosynthesis > photophosphorylation > chlororespiration > NADH dehydrogenase-like (NDH) complex > lumen subcomplex L

Genes assigned to this bin (1):
- OsKitaake05g002200
